Galactose metabolism in Mycobacterium simulans
Subsystem of 627089.4 (emmamglass/ProbioticsAndWomensHealth), a genome-scale metabolic model of Mycobacterium simulans. It holds 7 reactions and 19 genes.
The model file names no subsystems; reactions are grouped by the subsystem or pathway that their identifiers have in BiGG, VMH, KEGG or MetaCyc, so a group may be only a fragment of its pathway.
Identifiers like mgk:FSB76_29105 are KEGG genes, often of other species, which seem to stand in for this genome's matching genes.

1. 4-epimerase (rxn38829_c), EC 5.1.3.2
   UDP-glucose <=> UDP-galactose  (cytosol)
   Genes: mgk:FSB76_29105 or mkn:MKAN_24285 or nan:AArc1_2417 or bcet:V910_101259 or mli:MULP_03302 or mcz:BN45_100146 or mtu:Rv0806c or mfj:MFLOJ_27530 or mes:Meso_0785 or sva:SVA_2032 or mkn:MKAN_09860 or mcq:BN44_80144

2. UDP-D-galactopyranose furanomutase (rxn00358_c), EC 5.4.99.9
   UDP-galactose <=> UDP-D-galacto-1,4-furanose  (cytosol)
   Genes: mmal:CKJ54_00995

3. Sucrose Alpha-Glucohydrolase (rxn33488_c), EC 3.2.1.10, 3.2.1.20, 3.2.1.26
   Sucrose + H2O <=> D-Fructose + ALPHA-D-GLUCOSE  (cytosol)
   Genes: dco:SAMEA4475696_1400 or mkn:MKAN_05510

4. Lactose galactohydrolase (rxn35560_c), EC 3.2.1.108
   beta-Lactose + H2O <=> beta D-Galactose + ALPHA-D-GLUCOSE  (cytosol)
   Genes: mva:Mvan_5030 or alus:STSP2_02529

5. D-Galactose:NAD+ 1-oxidoreductase (rxn15743_c), EC 1.1.1.121
   alpha-D-Galactose + NAD <=> D-Galactono-1,5-lactone + NADH + H+  (cytosol)
   Genes: ccai:NAS2_0753

6. D-Galactose:NADP+ 1-oxidoreductase (rxn15129_c), EC 1.1.1.120
   NADP + alpha-D-Galactose <=> NADPH + H+ + D-Galactono-1,5-lactone  (cytosol)
   Genes: ccai:NAS2_0753

7. ATP:D-tagatose-6-phosphate 1-phosphotransferase (rxn33087_c), EC 2.7.1.11, 2.7.1.144, 2.7.1.56
   D-Tagatose 6-phosphate + ATP <=> D-Tagatose 1,6-biphosphate + ADP + H+  (cytosol)
   Genes: mhad:B586_15730

Genes: mgk:FSB76_29105, mkn:MKAN_24285, nan:AArc1_2417, bcet:V910_101259, mli:MULP_03302, mcz:BN45_100146, mtu:Rv0806c, mfj:MFLOJ_27530, mes:Meso_0785, sva:SVA_2032, mkn:MKAN_09860, mcq:BN44_80144, dco:SAMEA4475696_1400, mkn:MKAN_05510, mmal:CKJ54_00995, ccai:NAS2_0753, mva:Mvan_5030, alus:STSP2_02529, mhad:B586_15730